Hexose metabolism in Thermocatellispora tengchongensis

Class: Carbohydrate metabolism. Proteins placed by automatic annotation (unreviewed entries).

Member: aldose 1-epimerase (EC 5.1.3.3). Genes: HNP84_002889 (A0A840P0B7)
  alpha-D-glucose = beta-D-glucose [RHEA:10264]
